Organism: Shinella fusca. Proteins placed by automatic annotation (unreviewed entries).

Sub-pathway: isopentenyl diphosphate from 1-deoxy-D-xylulose 5-phosphate
Step 1 of 6: 1-deoxy-D-xylulose-5-phosphate reductoisomerase (EC 1.1.1.267). Genes: dxr (HNQ66_003885, A0A7W7YYD3)
  2-C-methyl-D-erythritol 4-phosphate + NADP(+) = 1-deoxy-D-xylulose 5-phosphate + NADPH + H(+) [RHEA:13717]
Step 3 of 6: 4-(cytidine 5'-diphospho)-2-C-methyl-D-erythritol kinase (EC 2.7.1.148). Genes: ispE (HNQ66_004103, A0A7W8DXA6)
  4-CDP-2-C-methyl-D-erythritol + ATP = 4-CDP-2-C-methyl-D-erythritol 2-phosphate + ADP + H(+) [RHEA:18437]
Step 4 of 6: 2-C-methyl-D-erythritol 2,4-cyclodiphosphate synthase (EC 4.6.1.12); 2-C-methyl-D-erythritol 4-phosphate cytidylyltransferase (EC 2.7.7.60). Genes: ispDF (HNQ66_001158, A0A7W7YT99)
  4-CDP-2-C-methyl-D-erythritol 2-phosphate = 2-C-methyl-D-erythritol 2,4-cyclic diphosphate + CMP [RHEA:23864]
  2-C-methyl-D-erythritol 4-phosphate + CTP + H(+) = 4-CDP-2-C-methyl-D-erythritol + diphosphate [RHEA:13429]
Step 5 of 6: (E)-4-hydroxy-3-methylbut-2-enyl-diphosphate synthase (flavodoxin) (EC 1.17.7.3). Genes: ispG (HNQ66_002815, A0A7W7YWC7)
  (2E)-4-hydroxy-3-methylbut-2-enyl diphosphate + oxidized [flavodoxin] + H2O + 2 H(+) = 2-C-methyl-D-erythritol 2,4-cyclic diphosphate + reduced [flavodoxin] [RHEA:43604]
Step 6 of 6: 4-hydroxy-3-methylbut-2-enyl diphosphate reductase (EC 1.17.7.4). Genes: ispH (HNQ66_004168, A0A7W7YYK6)
  isopentenyl diphosphate + 2 oxidized [2Fe-2S]-[ferredoxin] + H2O = (2E)-4-hydroxy-3-methylbut-2-enyl diphosphate + 2 reduced [2Fe-2S]-[ferredoxin] + 2 H(+) [RHEA:24488]
  dimethylallyl diphosphate + 2 oxidized [2Fe-2S]-[ferredoxin] + H2O = (2E)-4-hydroxy-3-methylbut-2-enyl diphosphate + 2 reduced [2Fe-2S]-[ferredoxin] + 2 H(+) [RHEA:24825]

Pathway: isopentenyl diphosphate biosynthesis via DXP pathway (isoprenoid biosynthesis) in Shinella fusca.
